Organism: Daucus carota
Source: MapMan bin assignment (PLAZA 5.0)

Genes assigned to this bin (2):
- DCAR_008946
- DCAR_010593

MapMan bin: RNA processing > RNA modification > N6-threonylcarbamoylation > KEOPS/EKC threonylcarbamoyl-AMP synthase complex > component PCC1
Identifier: 16.5.2.2.4
Parent bin: RNA processing > RNA modification > N6-threonylcarbamoylation > KEOPS/EKC threonylcarbamoyl-AMP synthase complex
